Protein neddylation in Niveomyces insectorum RCEF 264

Class: Protein modification. Proteins placed by automatic annotation (unreviewed entries).

Other members. Genes: SPI_07704 (A0A167PIN5), SPI_04873 (A0A167UXS9)
